UDP-N-acetyl-alpha-D-glucosamine biosynthesis in Cordyceps fumosorosea ARSEF 2679

Class: Nucleotide-sugar biosynthesis. Proteins placed by automatic annotation (unreviewed entries).

Sub-pathway: N-acetyl-alpha-D-glucosamine 1-phosphate from alpha-D-glucosamine 6-phosphate (route I)
Step 1 of 2: glucosamine-phosphate N-acetyltransferase (EC 2.3.1.4). Genes: ISF_06174 (A0A167T1Y5), ISF_04915 (A0A167VVY8), ISF_00624 (A0A168EEM6)
  D-glucosamine 6-phosphate + acetyl-CoA = N-acetyl-D-glucosamine 6-phosphate + CoA + H(+) [RHEA:10292]
Step 2 of 2: phosphoacetylglucosamine mutase (EC 5.4.2.3). Genes: ISF_04262 (A0A162J7H4)
  N-acetyl-alpha-D-glucosamine 1-phosphate = N-acetyl-D-glucosamine 6-phosphate [RHEA:23804]

Sub-pathway: alpha-D-glucosamine 6-phosphate from D-fructose 6-phosphate
Step 1 of 1: glutamine--fructose-6-phosphate transaminase (isomerizing) (EC 2.6.1.16). Genes: ISF_04276 (A0A167XE31)
  D-fructose 6-phosphate + L-glutamine = D-glucosamine 6-phosphate + L-glutamate [RHEA:13237]
